Reactions with no subsystem in Photobacterium phosphoreum (part 3 of 3)
Subsystem of Photobacterium_phosphoreum_S39_bc34_testmultiplegenomes (TheMEMOLab/SalmonMicrobialGenomeAtlas_SMGA), a genome-scale metabolic model of Photobacterium phosphoreum. It holds 324 reactions and 263 genes.

- 2 H+ + psi17 => CO2 + pei17 in the cytosol. isoheptadecanoyl phosphatidylserine decarboxylase (EC 4.1.1.65), encoded by Photobacterium_phosphoreum_S39_bc34__testmultiplegenomes.RAST.CDS.1622 or Photobacterium_phosphoreum_S39_bc34__testmultiplegenomes.RAST.CDS.284 or Photobacterium_phosphoreum_S39_bc34__testmultiplegenomes.RAST.CDS.533.
- L-Serine + cdpdaihpdecg => 2 H+ + CMP + psai17 in the cytosol. anteisoheptadecanoyl CDPdiacylglycerol serine O phosphatidyltransferase (EC 2.7.8.8), encoded by Photobacterium_phosphoreum_S39_bc34__testmultiplegenomes.RAST.CDS.1695.
- 2 H+ + psai17 => CO2 + peai17 in the cytosol. anteisoheptadecanoyl phosphatidylserine decarboxylase (EC 4.1.1.65), encoded by Photobacterium_phosphoreum_S39_bc34__testmultiplegenomes.RAST.CDS.1622 or Photobacterium_phosphoreum_S39_bc34__testmultiplegenomes.RAST.CDS.284 or Photobacterium_phosphoreum_S39_bc34__testmultiplegenomes.RAST.CDS.533.
- L-Serine + cdpditdecg => 2 H+ + CMP + psi14 in the cytosol. isotetradecanoyl CDPdiacylglycerol serine O phosphatidyltransferase (EC 2.7.8.8), encoded by Photobacterium_phosphoreum_S39_bc34__testmultiplegenomes.RAST.CDS.1695.
- 2 H+ + psi14 => CO2 + pei14 in the cytosol. isotetradecanoyl phosphatidylserine decarboxylase (EC 4.1.1.65), encoded by Photobacterium_phosphoreum_S39_bc34__testmultiplegenomes.RAST.CDS.533 or Photobacterium_phosphoreum_S39_bc34__testmultiplegenomes.RAST.CDS.1622 or Photobacterium_phosphoreum_S39_bc34__testmultiplegenomes.RAST.CDS.284.
- L-Serine + cdpdipdecg => 2 H+ + CMP + psi15 in the cytosol. isopentadecanoyl CDPdiacylglycerol serine O phosphatidyltransferase (EC 2.7.8.8), encoded by Photobacterium_phosphoreum_S39_bc34__testmultiplegenomes.RAST.CDS.1695.
- 2 H+ + psi15 => CO2 + pei15 in the cytosol. isopentadecanoyl phosphatidylserine decarboxylase (EC 4.1.1.65), encoded by Photobacterium_phosphoreum_S39_bc34__testmultiplegenomes.RAST.CDS.533 or Photobacterium_phosphoreum_S39_bc34__testmultiplegenomes.RAST.CDS.1622 or Photobacterium_phosphoreum_S39_bc34__testmultiplegenomes.RAST.CDS.284.
- L-Serine + cdpdaipdecg => 2 H+ + CMP + psai15 in the cytosol. anteisopentadecanoyl CDPdiacylglycerol serine O phosphatidyltransferase (EC 2.7.8.8), encoded by Photobacterium_phosphoreum_S39_bc34__testmultiplegenomes.RAST.CDS.1695.
- 2 H+ + psai15 => CO2 + peai15 in the cytosol. anteisopentadecanoyl phosphatidylserine decarboxylase (EC 4.1.1.65), encoded by Photobacterium_phosphoreum_S39_bc34__testmultiplegenomes.RAST.CDS.1622 or Photobacterium_phosphoreum_S39_bc34__testmultiplegenomes.RAST.CDS.284 or Photobacterium_phosphoreum_S39_bc34__testmultiplegenomes.RAST.CDS.533.
- L-Serine + cdpdihdecg => 2 H+ + CMP + psi16 in the cytosol. isohexadecanoyl CDPdiacylglycerol serine O phosphatidyltransferase (EC 2.7.8.8), encoded by Photobacterium_phosphoreum_S39_bc34__testmultiplegenomes.RAST.CDS.1695.
- 2 H+ + psi16 => CO2 + pei16 in the cytosol. isohexadecanoyl phosphatidylserine decarboxylase (EC 4.1.1.65), encoded by Photobacterium_phosphoreum_S39_bc34__testmultiplegenomes.RAST.CDS.284 or Photobacterium_phosphoreum_S39_bc34__testmultiplegenomes.RAST.CDS.1622 or Photobacterium_phosphoreum_S39_bc34__testmultiplegenomes.RAST.CDS.533.
- CTP + 1,2-ditetradecanoyl-sn-glycerol 3-phosphate => H+ + Diphosphate + CDP-1,2-ditetradecanoylglycerol in the cytosol. CDP diacylglycerol synthetase n C14 0 (EC 2.7.7.41), encoded by Photobacterium_phosphoreum_S39_bc34__testmultiplegenomes.RAST.CDS.2430.
- H2O + Tetradecanoyl-CoA (n-C14:0CoA) => H+ + CoA + Tetradecanoate (n-C14:0) in the cytosol. myristoyl CoA hydrolase (EC 3.1.2.2), encoded by Photobacterium_phosphoreum_S39_bc34__testmultiplegenomes.RAST.CDS.1034.
- ATP [cytosol] + H2O [cytosol] + 2 Citrate [extracellular space] + Iron (Fe3+) [extracellular space] => H+ [cytosol] + ADP [cytosol] + Phosphate [cytosol] + Iron (Fe3+) [cytosol] + 2 Citrate [cytosol]. iron III dicitrate transport via ABC system, encoded by Photobacterium_phosphoreum_S39_bc34__testmultiplegenomes.RAST.CDS.3912.
- H2O + NAD+ + Glyoxylate <=> 2 H+ + NADH + Oxalate in the cytosol. aldehyde dehydrogenase glyoxylate NAD, encoded by Photobacterium_phosphoreum_S39_bc34__testmultiplegenomes.RAST.CDS.3705.
- H2O + NAD+ + Aminoacetaldehyde => 2 H+ + NADH + Glycine in the cytosol. aldehyde dehydrogenase aminoacetaldehyde NAD, encoded by Photobacterium_phosphoreum_S39_bc34__testmultiplegenomes.RAST.CDS.3705.
- 2 H+ + 2 Reduced ferredoxin <=> Hydrogen + 2 Oxidized ferredoxin in the cytosol. hydrogen ferredoxin oxidoreductase (EC 1.12.7.2, 1.12.99.-), encoded by Photobacterium_phosphoreum_S39_bc34__testmultiplegenomes.RAST.CDS.1797 or Photobacterium_phosphoreum_S39_bc34__testmultiplegenomes.RAST.CDS.2130 or Photobacterium_phosphoreum_S39_bc34__testmultiplegenomes.RAST.CDS.1375 or Photobacterium_phosphoreum_S39_bc34__testmultiplegenomes.RAST.CDS.1376 or Photobacterium_phosphoreum_S39_bc34__testmultiplegenomes.RAST.CDS.94.
- H+ + NADP+ + Reduced ferredoxin => NADPH + Oxidized ferredoxin in the cytosol. Ferredoxin NADP plus oxidoreductase (EC 1.18.1.2), encoded by Photobacterium_phosphoreum_S39_bc34__testmultiplegenomes.RAST.CDS.2029.
- (R)-3-hydroxy-cis-dodec-5-enoyl-[acyl-carrier protein] <=> H2O + Trans-3-cis-5-dodecenoyl-[acyl-carrier protein] in the cytosol. 3 hydroxyacyl acyl carrier protein dehydratase n C12 1 (EC 4.2.1.61), encoded by Photobacterium_phosphoreum_S39_bc34__testmultiplegenomes.RAST.CDS.385 or Photobacterium_phosphoreum_S39_bc34__testmultiplegenomes.RAST.CDS.2436.
- (R)-3-hydroxy-cis-myristol-7-eoyl-[acyl-carrier protein] <=> H2O + Trans-3-cis-7-myristoleoyl-[acyl-carrier protein] in the cytosol. 3 hydroxyacyl acyl carrier protein dehydratase n C14 1 (EC 4.2.1.61), encoded by Photobacterium_phosphoreum_S39_bc34__testmultiplegenomes.RAST.CDS.2436 or Photobacterium_phosphoreum_S39_bc34__testmultiplegenomes.RAST.CDS.385.
- (R)-3-hydroxy-cis-palm-9-eoyl-[acyl-carrier protein] <=> H2O + Trans-3-cis-9-palmitoleoyl-[acyl-carrier protein] in the cytosol. 3 hydroxyacyl acyl carrier protein dehydratase n C16 1 (EC 4.2.1.61), encoded by Photobacterium_phosphoreum_S39_bc34__testmultiplegenomes.RAST.CDS.385.
- (R)-3-hydroxy-cis-vacc-11-enoyl-[acyl-carrier protein] <=> H2O + Trans-3-cis-11-vacceoyl-[acyl-carrier protein] in the cytosol. 3 hydroxyacyl acyl carrier protein dehydratase n C18 1 (EC 4.2.1.61), encoded by Photobacterium_phosphoreum_S39_bc34__testmultiplegenomes.RAST.CDS.385.
- (3R)-3-Hydroxyacyl-[acyl-carrier protein] <=> H2O + But-2-enoyl-[acyl-carrier protein] in the cytosol. 3 hydroxyacyl acyl carrier protein dehydratase n C4 0 (EC 4.2.1.58), encoded by Photobacterium_phosphoreum_S39_bc34__testmultiplegenomes.RAST.CDS.385.
- H2O + N-Acetyl-D-glucosamine(anhydrous)N-Acetylmuramyl-tripeptide <=> L-alanine-D-glutamate-meso-2,6-diaminoheptanedioate + N-Acetyl-D-glucosamine(anhydrous)N-Acetylmuramic acid in the cytosol. N Acetyl D glucosamineanhydrousN Acetylmuramyl tripeptide amidase periplasm, encoded by Photobacterium_phosphoreum_S39_bc34__testmultiplegenomes.RAST.CDS.2229 or Photobacterium_phosphoreum_S39_bc34__testmultiplegenomes.RAST.CDS.1617.
- H2O + 1,6-anhydrous-N-Acetylmuramyl-tripeptide <=> L-alanine-D-glutamate-meso-2,6-diaminoheptanedioate + 1,6-anhydrous-N-Acetylmuramate in the cytosol. anhydrous N Acetylmuramyl tripeptide amidase, encoded by Photobacterium_phosphoreum_S39_bc34__testmultiplegenomes.RAST.CDS.2229 or Photobacterium_phosphoreum_S39_bc34__testmultiplegenomes.RAST.CDS.1617.
- H2O + 1,6-anhydrous-N-Acetylmuramyl-tetrapeptide <=> 1,6-anhydrous-N-Acetylmuramate + L-alanine-D-glutamate-meso-2,6-diaminoheptanedioate-D-alanine in the cytosol. anhydrous N Acetylmuramyl tetrapeptide amidase, encoded by Photobacterium_phosphoreum_S39_bc34__testmultiplegenomes.RAST.CDS.2229 or Photobacterium_phosphoreum_S39_bc34__testmultiplegenomes.RAST.CDS.1617.
- ATP + UDP-N-acetylmuramate + L-alanine-D-glutamate-meso-2,6-diaminoheptanedioate-D-alanine => H+ + ADP + Phosphate + UDP-N-acetylmuramoyl-L-alanyl-D-gamma-glutamyl-meso-2,6-diaminopimelate-D-alanine in the cytosol. UDP N acetylmuramate L alanyl gamma D glutamyl meso diaminopimelate D alanine ligase, encoded by Photobacterium_phosphoreum_S39_bc34__testmultiplegenomes.RAST.CDS.1557.
- H2O + UDP-N-acetylmuramoyl-L-alanyl-D-gamma-glutamyl-meso-2,6-diaminopimelate-D-alanine <=> D-Alanine + UDP-N-acetylmuramoyl-L-alanyl-D-gamma-glutamyl-meso-2,6-diaminopimelate in the cytosol. UDP N acetylmuramoyl L alanyl D gamma glutamyl meso 2 6 diaminopimelate D alanine L D carboxypeptidase, encoded by Photobacterium_phosphoreum_S39_bc34__testmultiplegenomes.RAST.CDS.541.
- H2O + Two disacharide linked murein units, pentapeptide crosslinked tetrapeptide (A2pm->D-ala) (middle of chain) <=> D-Alanine + Two disacharide linked murein units, tetrapeptide corsslinked tetrapeptide (A2pm->D-ala) (middle of chain) in the cytosol. murein D D carboxypeptidase murein5px4p periplasm (EC 3.4.16.4), encoded by Photobacterium_phosphoreum_S39_bc34__testmultiplegenomes.RAST.CDS.2485 or Photobacterium_phosphoreum_S39_bc34__testmultiplegenomes.RAST.CDS.413 or Photobacterium_phosphoreum_S39_bc34__testmultiplegenomes.RAST.CDS.3276 or Photobacterium_phosphoreum_S39_bc34__testmultiplegenomes.RAST.CDS.1374.
- H2O + Two linked disacharide pentapeptide and tetrapeptide murein units (uncrosslinked, middle of chain) <=> D-Alanine + Two linked disacharide tetrapeptide murein units (uncrosslinked, middle of chain) in the cytosol. murein D D carboxypeptidase murein5p4p periplasm (EC 3.4.16.4), encoded by Photobacterium_phosphoreum_S39_bc34__testmultiplegenomes.RAST.CDS.1374 or Photobacterium_phosphoreum_S39_bc34__testmultiplegenomes.RAST.CDS.3276 or Photobacterium_phosphoreum_S39_bc34__testmultiplegenomes.RAST.CDS.2485 or Photobacterium_phosphoreum_S39_bc34__testmultiplegenomes.RAST.CDS.413.
- ATP + H2O + 1,6-anhydrous-N-Acetylmuramate => ADP + N-acetylmuramate 6-phosphate in the cytosol. 1 6 anhydrous N Acetylmuramate kinase, encoded by Photobacterium_phosphoreum_S39_bc34__testmultiplegenomes.RAST.CDS.540.
- H2O + NAD+ + 5-amino-1-(5-phospho-D-ribosyl)imidazole <=> 4 H+ + NADH + 2 Formate + 4-Amino-2-methyl-5-phosphomethylpyrimidine in the cytosol. 4 amino 2 methyl 5 phosphomethylpyrimidine synthetase, encoded by Photobacterium_phosphoreum_S39_bc34__testmultiplegenomes.RAST.CDS.1784.
- H2O + P1,P5-Bis(5'-adenosyl) pentaphosphate <=> ATP + ADP in the cytosol. P1 P5 bis5 adenosylpentaphosphate nucleotidohydrolase ATP forming (EC 3.6.1.61), encoded by Photobacterium_phosphoreum_S39_bc34__testmultiplegenomes.RAST.CDS.1544.
- ATP + 1,2-Diacyl-sn-glycerol (didodecanoyl, n-C12:0) => ADP + 1,2-didodecanoyl-sn-glycerol 3-phosphate in the cytosol. diacylglycerol kinase n C12 0 (EC 2.7.1.107), encoded by Photobacterium_phosphoreum_S39_bc34__testmultiplegenomes.RAST.CDS.3075.
- CTP + 1,2-didodecanoyl-sn-glycerol 3-phosphate => H+ + Diphosphate + CDP-1,2-didodecanoylglycerol in the cytosol. CDP diacylglycerol synthetase n C12 0 (EC 2.7.7.41), encoded by Photobacterium_phosphoreum_S39_bc34__testmultiplegenomes.RAST.CDS.2430.
- ATP + 1,2-Diacyl-sn-glycerol (ditetradecanoyl, n-C14:0) => ADP + 1,2-ditetradecanoyl-sn-glycerol 3-phosphate in the cytosol. diacylglycerol kinase n C14 0 (EC 2.7.1.107), encoded by Photobacterium_phosphoreum_S39_bc34__testmultiplegenomes.RAST.CDS.3075.
- ATP + 1,2-Diacyl-sn-glycerol (ditetradec-7-enoyl, n-C14:1) => ADP + 1,2-ditetradec-7-enoyl-sn-glycerol 3-phosphate in the cytosol. diacylglycerol kinase n C14 1 (EC 2.7.1.107), encoded by Photobacterium_phosphoreum_S39_bc34__testmultiplegenomes.RAST.CDS.3075.
- CTP + 1,2-ditetradec-7-enoyl-sn-glycerol 3-phosphate => H+ + Diphosphate + CDP-1,2-ditetradec-7-enoylglycerol in the cytosol. CDP diacylglycerol synthetase n C14 1 (EC 2.7.7.41), encoded by Photobacterium_phosphoreum_S39_bc34__testmultiplegenomes.RAST.CDS.2430.
- ATP + 1,2-Diacyl-sn-glycerol (dihexadecanoyl, n-C16:0) => ADP + 1,2-dihexadecanoyl-sn-glycerol 3-phosphate in the cytosol. diacylglycerol kinase n C16 0 (EC 2.7.1.107), encoded by Photobacterium_phosphoreum_S39_bc34__testmultiplegenomes.RAST.CDS.3075.
- CTP + 1,2-dihexadecanoyl-sn-glycerol 3-phosphate => H+ + Diphosphate + CDP-1,2-dihexadecanoylglycerol in the cytosol. CDP diacylglycerol synthetase n C16 0 (EC 2.7.7.41), encoded by Photobacterium_phosphoreum_S39_bc34__testmultiplegenomes.RAST.CDS.2430.
- ATP + 1,2-Diacyl-sn-glycerol (dihexadec-9-enoyl, n-C16:1) => ADP + 1,2-dihexadec-9-enoyl-sn-glycerol 3-phosphate in the cytosol. diacylglycerol kinase n C16 1 (EC 2.7.1.107), encoded by Photobacterium_phosphoreum_S39_bc34__testmultiplegenomes.RAST.CDS.3075.
- CTP + 1,2-dihexadec-9-enoyl-sn-glycerol 3-phosphate => H+ + Diphosphate + CDP-1,2-dihexadec-9-enoylglycerol in the cytosol. CDP diacylglycerol synthetase n C16 1 (EC 2.7.7.41), encoded by Photobacterium_phosphoreum_S39_bc34__testmultiplegenomes.RAST.CDS.2430.
- ATP + 1,2-Diacyl-sn-glycerol (dioctadecanoyl, n-C18:0) => ADP + 1,2-dioctadecanoyl-sn-glycerol 3-phosphate in the cytosol. diacylglycerol kinase n C18 0 (EC 2.7.1.107), encoded by Photobacterium_phosphoreum_S39_bc34__testmultiplegenomes.RAST.CDS.3075.
- CTP + 1,2-dioctadecanoyl-sn-glycerol 3-phosphate => H+ + Diphosphate + CDP-1,2-dioctadecanoylglycerol in the cytosol. CDP diacylglycerol synthetase n C18 0 (EC 2.7.7.41), encoded by Photobacterium_phosphoreum_S39_bc34__testmultiplegenomes.RAST.CDS.2430.
- H2O + Tetradecenoyl-CoA;(2E)-Tetradecenoyl-CoA => 2 H+ + CoA + Tetradecenoate (n-C14:1) in the cytosol. fatty acid CoA thioesterase tetradecenoate, encoded by Photobacterium_phosphoreum_S39_bc34__testmultiplegenomes.RAST.CDS.1034.
- Enterochelin + Iron (Fe3+) => Fe-enterobactin in the extracellular space. enterobactin FeIII binding spontaneous, encoded by unknown gene.
- H2O + gppppg <=> 2 GDP in the cytosol. Gp4G hydrolase, encoded by Photobacterium_phosphoreum_S39_bc34__testmultiplegenomes.RAST.CDS.1544.
- ATP + Heptosyl-heptosyl-kdo2-lipidA => 4 H+ + ADP + Phospho-heptosyl-heptosyl-kdo2-lipidA in the cytosol. LPS heptose kinase I LPS core synthesis, encoded by unknown gene.
- ADP-L-glycero-D-manno-heptose + Phospho-heptosyl-heptosyl-kdo2-lipidA => ADP + Heptosyl-phospho-heptosyl-heptosyl-kdo2-lipidA in the cytosol. heptosyltransferase III LPS core synthesis, encoded by unknown gene.
- ATP + Heptosyl-phospho-heptosyl-heptosyl-kdo2-lipidA => H+ + ADP + Phospho-heptosyl-phospho-heptosyl-heptosyl-kdo2-lipidA in the cytosol. LPS heptose kinase II LPS core synthesis, encoded by unknown gene.
- CMP-3-deoxy-D-manno-octulosonate + Phospho-heptosyl-phospho-heptosyl-heptosyl-kdo2-lipidA => H+ + CMP + Kdo-phospho-heptosyl-phospho-heptosyl-heptosyl-kdo2-lipidA in the cytosol. 3 deoxy D manno octulosonic acid transferase III LPS core biosynthesis, encoded by unknown gene.
- 4 H+ + DTDP-L-rhamnose + Kdo-phospho-heptosyl-phospho-heptosyl-heptosyl-kdo2-lipidA => DTDP + Inner core oligosaccharide lipid A (E coli) in the cytosol. rhamnosyltransferase I LPS core biosynthesis, encoded by unknown gene.
- UDPglucose + Inner core oligosaccharide lipid A (E coli) => 4 H+ + UDP + Glucosyl-inner core oligosaccharide lipid A in the cytosol. glucosyltransferase I LPS core synthesis, encoded by unknown gene.
- UDPglucose + Glucosyl-inner core oligosaccharide lipid A => UDP + Galactosyl-glucosyl-inner core oligosaccharide lipid A in the cytosol. galactosyltransferase I LPS core synthesis, encoded by unknown gene.
- UDPglucose + Galactosyl-glucosyl-inner core oligosaccharide lipid A => UDP + Glucosyl-galactosyl-glucosyl-inner core oligosaccharide lipid A in the cytosol. glucosyltransferase II LPS core synthesis, encoded by unknown gene.
- UDPglucose + Glucosyl-galactosyl-glucosyl-inner core oligosaccharide lipid A => UDP + Glucosyl-glucosyl-galactosyl-glucosyl-inner core oligosaccharide lipid A in the cytosol. glucosyltransferase III LPS core synthesis, encoded by unknown gene.
- ADP-L-glycero-D-manno-heptose + Glucosyl-glucosyl-galactosyl-glucosyl-inner core oligosaccharide lipid A => ADP + Core oligosaccharide lipid A in the cytosol. heptosyltransferase IV LPS core synthesis, encoded by unknown gene.
- L-Lactate + Ubiquinone-8 => Pyruvate + Ubiquinol-8 in the cytosol. lactate oxidation (EC 1.1.2.3), encoded by Photobacterium_phosphoreum_S39_bc34__testmultiplegenomes.RAST.CDS.344.
- H2O + 2-tetradec-7-enoyl-sn-glycerol 3-phosphate => 2 H+ + Glycerol 3-phosphate + Tetradecenoate (n-C14:1) in the cytosol. Lysophospholipase L2 2 acylglycerophosphotidate n C14 1 (EC 3.1.1.5), encoded by Photobacterium_phosphoreum_S39_bc34__testmultiplegenomes.RAST.CDS.4010 or Photobacterium_phosphoreum_S39_bc34__testmultiplegenomes.RAST.CDS.1927.
- H2O + 2-Acyl-sn-glycero-3-phosphoethanolamine (n-C14:1) => H+ + Sn-Glycero-3-phosphoethanolamine + Tetradecenoate (n-C14:1) in the cytosol. Lysophospholipase L2 2 acylglycerophosphoethanolamine n C14 1 (EC 3.1.1.5), encoded by Photobacterium_phosphoreum_S39_bc34__testmultiplegenomes.RAST.CDS.4010 or Photobacterium_phosphoreum_S39_bc34__testmultiplegenomes.RAST.CDS.1927.
- H2O + 2-Acyl-sn-glycero-3-phosphoglycerol (n-C14:1) => H+ + Tetradecenoate (n-C14:1) + Glycerophosphoglycerol in the cytosol. Lysophospholipase L2 2 acylglycerophosphoglycerol n C14 1 (EC 3.1.1.5), encoded by Photobacterium_phosphoreum_S39_bc34__testmultiplegenomes.RAST.CDS.4010 or Photobacterium_phosphoreum_S39_bc34__testmultiplegenomes.RAST.CDS.1927.
- H2O + Three disacharide linked murein units (tetrapeptide crosslinked tetrapeptide (A2pm->D-ala) & tetrapeptide corsslinked tetrapeptide (A2pm->D-ala)) (middle of chain) <=> Three disacharide linked murein units (tetrapeptide crosslinked tetrapeptide (A2pm->D-ala), one uncrosslinked tetrapaptide) (middle of chain) in the cytosol. murein D D endopeptidase murein4px4px4p periplasm, encoded by Photobacterium_phosphoreum_S39_bc34__testmultiplegenomes.RAST.CDS.3276 or Photobacterium_phosphoreum_S39_bc34__testmultiplegenomes.RAST.CDS.2485 or Photobacterium_phosphoreum_S39_bc34__testmultiplegenomes.RAST.CDS.413 or Photobacterium_phosphoreum_S39_bc34__testmultiplegenomes.RAST.CDS.1374.
- H2O + XTP => H+ + Phosphate + XDP in the cytosol. RXN0 5074c (EC 3.6.1.-, 3.6.1.15), encoded by Photobacterium_phosphoreum_S39_bc34__testmultiplegenomes.RAST.CDS.1329.
- H2O + DTTP => 2 H+ + Diphosphate + DTMP in the cytosol. RXN0 5107c (EC 3.6.1.-), encoded by Photobacterium_phosphoreum_S39_bc34__testmultiplegenomes.RAST.CDS.2336.
- ATP + Phosphate <=> ADP + Diphosphate in the cytosol. polyphosphate kinase (EC 2.7.4.1), encoded by Photobacterium_phosphoreum_S39_bc34__testmultiplegenomes.RAST.CDS.1264 or Photobacterium_phosphoreum_S39_bc34__testmultiplegenomes.RAST.CDS.1263.
- ATP + H2O + GTP + Sulfate => H+ + Phosphate + Diphosphate + GDP + Adenosine 5'-phosphosulfate in the cytosol. Sulfate adenyltransferase, encoded by Photobacterium_phosphoreum_S39_bc34__testmultiplegenomes.RAST.CDS.1572 and Photobacterium_phosphoreum_S39_bc34__testmultiplegenomes.RAST.CDS.1573.
- Acetyl-CoA + Spermidine => H+ + CoA + N8-Acetylspermidine in the cytosol. Spermidine acetyltransferase N8 (EC 2.3.1.57), encoded by Photobacterium_phosphoreum_S39_bc34__testmultiplegenomes.RAST.CDS.3707.
- NAD+ + DTTP => H+ + NADP+ + DTDP in the cytosol. NAD kinase dTTP (EC 2.7.1.23), encoded by Photobacterium_phosphoreum_S39_bc34__testmultiplegenomes.RAST.CDS.1298.
- FADH2 + Ubiquinone-8 => H+ + FAD + Ubiquinol-8 in the cytosol. succinate dehyrdogenase, encoded by Photobacterium_phosphoreum_S39_bc34__testmultiplegenomes.RAST.CDS.956 or Photobacterium_phosphoreum_S39_bc34__testmultiplegenomes.RAST.CDS.955.
- 45 UDPglucose + prl45tca <=> 45 UDP + prl45tcaglc in the cytosol. Polyglycerol phosphate alpha glucosyltransferase (EC 2.4.1.52), encoded by Photobacterium_phosphoreum_S39_bc34__testmultiplegenomes.RAST.CDS.2006.
- ATP + 12dihdglyc <=> ADP + pai17 in the cytosol. isoheptadecanoyl Diacylglycerol kinase (EC 2.7.1.107), encoded by Photobacterium_phosphoreum_S39_bc34__testmultiplegenomes.RAST.CDS.3075.
- CTP + pai17 => H+ + Diphosphate + cdpdihpdecg in the cytosol. isoheptadecanoyl phosphatidate cytidylyltransferase (EC 2.7.7.41), encoded by Photobacterium_phosphoreum_S39_bc34__testmultiplegenomes.RAST.CDS.2430.
- ATP + 12daihdglyc <=> ADP + paai17 in the cytosol. anteisoheptadecanoyl Diacylglycerol kinase (EC 2.7.1.107), encoded by Photobacterium_phosphoreum_S39_bc34__testmultiplegenomes.RAST.CDS.3075.
- CTP + paai17 => H+ + Diphosphate + cdpdaihpdecg in the cytosol. anteisoheptadecanoyl phosphatidate cytidylyltransferase (EC 2.7.7.41), encoded by Photobacterium_phosphoreum_S39_bc34__testmultiplegenomes.RAST.CDS.2430.
- ATP + 12ditdglyc <=> ADP + pai14 in the cytosol. isotetradecanoyl Diacylglycerol kinase (EC 2.7.1.107), encoded by Photobacterium_phosphoreum_S39_bc34__testmultiplegenomes.RAST.CDS.3075.
- CTP + pai14 => H+ + Diphosphate + cdpditdecg in the cytosol. isotetradecanoyl phosphatidate cytidylyltransferase (EC 2.7.7.41), encoded by Photobacterium_phosphoreum_S39_bc34__testmultiplegenomes.RAST.CDS.2430.
- ATP + 12dipdglyc <=> ADP + pai15 in the cytosol. isopentadecanoyl Diacylglycerol kinase (EC 2.7.1.107), encoded by Photobacterium_phosphoreum_S39_bc34__testmultiplegenomes.RAST.CDS.3075.
- CTP + pai15 => H+ + Diphosphate + cdpdipdecg in the cytosol. isopentadecanoyl phosphatidate cytidylyltransferase (EC 2.7.7.41), encoded by Photobacterium_phosphoreum_S39_bc34__testmultiplegenomes.RAST.CDS.2430.
- ATP + 12daipdglyc <=> ADP + paai15 in the cytosol. anteisopentadecanoyl Diacylglycerol kinase (EC 2.7.1.107), encoded by Photobacterium_phosphoreum_S39_bc34__testmultiplegenomes.RAST.CDS.3075.
- CTP + paai15 => H+ + Diphosphate + cdpdaipdecg in the cytosol. anteisopentadecanoyl phosphatidate cytidylyltransferase (EC 2.7.7.41), encoded by Photobacterium_phosphoreum_S39_bc34__testmultiplegenomes.RAST.CDS.2430.
- ATP + 12dixdglyc => ADP + pai16 in the cytosol. isohexadecanoyl Diacylglycerol kinase (EC 2.7.1.107), encoded by Photobacterium_phosphoreum_S39_bc34__testmultiplegenomes.RAST.CDS.3075.
- CTP + pai16 => H+ + Diphosphate + cdpdihdecg in the cytosol. isohexadecanoyl phosphatidate cytidylyltransferase (EC 2.7.7.41), encoded by Photobacterium_phosphoreum_S39_bc34__testmultiplegenomes.RAST.CDS.2430.
- 24 UDPglucose + palmtca1 <=> 24 UDP + palmtcaglc in the cytosol. palmitoyl lipoteichoic acid synthesis n24 linked glucose substituted (EC 2.4.1.52), encoded by Photobacterium_phosphoreum_S39_bc34__testmultiplegenomes.RAST.CDS.2006.
- 24 UDPglucose + myrstca1 <=> 24 UDP + myrstcaglc in the cytosol. myristoyl lipoteichoic acid synthesis n24 linked glucose substituted (EC 2.4.1.52), encoded by Photobacterium_phosphoreum_S39_bc34__testmultiplegenomes.RAST.CDS.2006.
- 24 UDPglucose + sttca1 <=> 24 UDP + sttcaglc in the cytosol. stearoyl lipoteichoic acid synthesis n24 linked glucose substituted (EC 2.4.1.52), encoded by Photobacterium_phosphoreum_S39_bc34__testmultiplegenomes.RAST.CDS.2006.
- 24 UDPglucose + i14tca1 <=> 24 UDP + i14tcaglc in the cytosol. isotetradecanoyl lipoteichoic acid synthesis n24 linked glucose substituted (EC 2.4.1.52), encoded by Photobacterium_phosphoreum_S39_bc34__testmultiplegenomes.RAST.CDS.2006.
- 24 UDPglucose + i16tca1 <=> 24 UDP + i16tcaglc in the cytosol. isohexadecanoyl lipoteichoic acid synthesis n24 linked glucose substituted (EC 2.4.1.52), encoded by Photobacterium_phosphoreum_S39_bc34__testmultiplegenomes.RAST.CDS.2006.
- 24 UDP-N-acetyl-D-glucosamine + palmtca1 <=> 24 UDP + palmtcaacgam in the cytosol. palmitoyl lipoteichoic acid synthesis n24 linked N acetylglucosamine substituted (EC 2.7.8.-), encoded by Photobacterium_phosphoreum_S39_bc34__testmultiplegenomes.RAST.CDS.1125.
- 24 UDP-N-acetyl-D-glucosamine + myrstca1 <=> 24 UDP + myrstcaacgam in the cytosol. myristoyl lipoteichoic acid synthesis n24 linked N acetylglucosamine substituted (EC 2.7.8.-), encoded by Photobacterium_phosphoreum_S39_bc34__testmultiplegenomes.RAST.CDS.1125.
- 24 UDP-N-acetyl-D-glucosamine + sttca1 <=> 24 UDP + sttcaacgam in the cytosol. stearoyl lipoteichoic acid synthesis n24 linked N acetylglucosamine substituted (EC 2.7.8.-), encoded by Photobacterium_phosphoreum_S39_bc34__testmultiplegenomes.RAST.CDS.1125.
- 24 UDP-N-acetyl-D-glucosamine + i14tca1 <=> 24 UDP + i14tcaacgam in the cytosol. isotetradecanoyl lipoteichoic acid synthesis n24 linked N acetylglucosamine substituted (EC 2.7.8.-), encoded by Photobacterium_phosphoreum_S39_bc34__testmultiplegenomes.RAST.CDS.1125.
- 24 UDP-N-acetyl-D-glucosamine + i15tca1 <=> 24 UDP + i15tcaacgam in the cytosol. isopentadecanoyl lipoteichoic acid synthesis n24 linked N acetylglucosamine substituted (EC 2.7.8.-), encoded by Photobacterium_phosphoreum_S39_bc34__testmultiplegenomes.RAST.CDS.1125.
- 24 UDP-N-acetyl-D-glucosamine + ai15tca1 <=> 24 UDP + ai15tcaacgam in the cytosol. anteisopentadecanoyl lipoteichoic acid synthesis n24 linked N acetylglucosamine substituted (EC 2.7.8.-), encoded by Photobacterium_phosphoreum_S39_bc34__testmultiplegenomes.RAST.CDS.1125.
- 24 UDP-N-acetyl-D-glucosamine + i16tca1 <=> 24 UDP + i16tcaacgam in the cytosol. isohexadecanoyl lipoteichoic acid synthesis n24 linked N acetylglucosamine substituted (EC 2.7.8.-), encoded by Photobacterium_phosphoreum_S39_bc34__testmultiplegenomes.RAST.CDS.1125.
- NAD+ + O-Phospho-4-hydroxy-L-threonine => CO2 + NADH + 3a2opp in the cytosol. 4 phosphonooxythreonine NAD oxidoreductase (EC 1.1.1.262), encoded by Photobacterium_phosphoreum_S39_bc34__testmultiplegenomes.RAST.CDS.1541.
- 2 Nitric oxide + Hydroquinone <=> H2O + Nitrous oxide + qn in the cytosol. Nitrous oxide acceptor oxidoreductase NO forming (EC 1.7.99.7), encoded by Photobacterium_phosphoreum_S39_bc34__testmultiplegenomes.RAST.CDS.3171.
- S-Adenosyl-L-methionine + thglu => H+ + S-Adenosyl-L-homocysteine + 5mthglu in the cytosol. Methyltransferase (EC 2.1.1.-), encoded by Photobacterium_phosphoreum_S39_bc34__testmultiplegenomes.RAST.CDS.2991.
- H2O + Glycylproline => Glycine + L-Proline in the cytosol. methionyl aminopeptidase, encoded by Photobacterium_phosphoreum_S39_bc34__testmultiplegenomes.RAST.CDS.2424 or Photobacterium_phosphoreum_S39_bc34__testmultiplegenomes.RAST.CDS.375 or (Photobacterium_phosphoreum_S39_bc34__testmultiplegenomes.RAST.CDS.1471 or Photobacterium_phosphoreum_S39_bc34__testmultiplegenomes.RAST.CDS.3035) or (Photobacterium_phosphoreum_S39_bc34__testmultiplegenomes.RAST.CDS.1235 or Photobacterium_phosphoreum_S39_bc34__testmultiplegenomes.RAST.CDS.1234).
- L-Proline + Ubiquinone-8 => H+ + 1-Pyrroline-5-carboxylate + Ubiquinol-8 in the cytosol. proline oxidase (EC 1.5.1.2), encoded by Photobacterium_phosphoreum_S39_bc34__testmultiplegenomes.RAST.CDS.4243.
- H2O + L alaninylleucine => L-Alanine + L-Leucine in the cytosol. RXN0 6979c (EC 3.4.13.18), encoded by Photobacterium_phosphoreum_S39_bc34__testmultiplegenomes.RAST.CDS.2424 or Photobacterium_phosphoreum_S39_bc34__testmultiplegenomes.RAST.CDS.375 or (Photobacterium_phosphoreum_S39_bc34__testmultiplegenomes.RAST.CDS.3035 or Photobacterium_phosphoreum_S39_bc34__testmultiplegenomes.RAST.CDS.1471) or (Photobacterium_phosphoreum_S39_bc34__testmultiplegenomes.RAST.CDS.1234 or Photobacterium_phosphoreum_S39_bc34__testmultiplegenomes.RAST.CDS.1235).
- => proteinsynth in the cytosol. Protein biosynthesis, encoded by (Photobacterium_phosphoreum_S39_bc34__testmultiplegenomes.RAST.CDS.1603 and Photobacterium_phosphoreum_S39_bc34__testmultiplegenomes.RAST.CDS.2105 and Photobacterium_phosphoreum_S39_bc34__testmultiplegenomes.RAST.CDS.2125 and Photobacterium_phosphoreum_S39_bc34__testmultiplegenomes.RAST.CDS.2189 and Photobacterium_phosphoreum_S39_bc34__testmultiplegenomes.RAST.CDS.1387 and Photobacterium_phosphoreum_S39_bc34__testmultiplegenomes.RAST.CDS.2106 and Photobacterium_phosphoreum_S39_bc34__testmultiplegenomes.RAST.CDS.2112 and Photobacterium_phosphoreum_S39_bc34__testmultiplegenomes.RAST.CDS.1360 and Photobacterium_phosphoreum_S39_bc34__testmultiplegenomes.RAST.CDS.2111 and Photobacterium_phosphoreum_S39_bc34__testmultiplegenomes.RAST.CDS.2103 and Photobacterium_phosphoreum_S39_bc34__testmultiplegenomes.RAST.CDS.2098 and Photobacterium_phosphoreum_S39_bc34__testmultiplegenomes.RAST.CDS.644 and Photobacterium_phosphoreum_S39_bc34__testmultiplegenomes.RAST.CDS.638 and Photobacterium_phosphoreum_S39_bc34__testmultiplegenomes.RAST.CDS.1848 and Photobacterium_phosphoreum_S39_bc34__testmultiplegenomes.RAST.CDS.643 and Photobacterium_phosphoreum_S39_bc34__testmultiplegenomes.RAST.CDS.2099 and Photobacterium_phosphoreum_S39_bc34__testmultiplegenomes.RAST.CDS.1991 and Photobacterium_phosphoreum_S39_bc34__testmultiplegenomes.RAST.CDS.1992 and Photobacterium_phosphoreum_S39_bc34__testmultiplegenomes.RAST.CDS.1803 and Photobacterium_phosphoreum_S39_bc34__testmultiplegenomes.RAST.CDS.891 and Photobacterium_phosphoreum_S39_bc34__testmultiplegenomes.RAST.CDS.2120 and Photobacterium_phosphoreum_S39_bc34__testmultiplegenomes.RAST.CDS.1139 and Photobacterium_phosphoreum_S39_bc34__testmultiplegenomes.RAST.CDS.2362 and Photobacterium_phosphoreum_S39_bc34__testmultiplegenomes.RAST.CDS.2044 and Photobacterium_phosphoreum_S39_bc34__testmultiplegenomes.RAST.CDS.2095 and Photobacterium_phosphoreum_S39_bc34__testmultiplegenomes.RAST.CDS.2815 and Photobacterium_phosphoreum_S39_bc34__testmultiplegenomes.RAST.CDS.2829 and Photobacterium_phosphoreum_S39_bc34__testmultiplegenomes.RAST.CDS.2804 and Photobacterium_phosphoreum_S39_bc34__testmultiplegenomes.RAST.CDS.2114 and (Photobacterium_phosphoreum_S39_bc34__testmultiplegenomes.RAST.CDS.1384 or Photobacterium_phosphoreum_S39_bc34__testmultiplegenomes.RAST.CDS.1383) and Photobacterium_phosphoreum_S39_bc34__testmultiplegenomes.RAST.CDS.1601 and Photobacterium_phosphoreum_S39_bc34__testmultiplegenomes.RAST.CDS.2109 and Photobacterium_phosphoreum_S39_bc34__testmultiplegenomes.RAST.CDS.2123 and Photobacterium_phosphoreum_S39_bc34__testmultiplegenomes.RAST.CDS.2108 and Photobacterium_phosphoreum_S39_bc34__testmultiplegenomes.RAST.CDS.2493 and Photobacterium_phosphoreum_S39_bc34__testmultiplegenomes.RAST.CDS.2118 and Photobacterium_phosphoreum_S39_bc34__testmultiplegenomes.RAST.CDS.1686 and Photobacterium_phosphoreum_S39_bc34__testmultiplegenomes.RAST.CDS.2113 and Photobacterium_phosphoreum_S39_bc34__testmultiplegenomes.RAST.CDS.905 and Photobacterium_phosphoreum_S39_bc34__testmultiplegenomes.RAST.CDS.2190 and Photobacterium_phosphoreum_S39_bc34__testmultiplegenomes.RAST.CDS.1515 and Photobacterium_phosphoreum_S39_bc34__testmultiplegenomes.RAST.CDS.2116 and Photobacterium_phosphoreum_S39_bc34__testmultiplegenomes.RAST.CDS.1551 and Photobacterium_phosphoreum_S39_bc34__testmultiplegenomes.RAST.CDS.939 and Photobacterium_phosphoreum_S39_bc34__testmultiplegenomes.RAST.CDS.1685 and Photobacterium_phosphoreum_S39_bc34__testmultiplegenomes.RAST.CDS.2115 and Photobacterium_phosphoreum_S39_bc34__testmultiplegenomes.RAST.CDS.2101 and (Photobacterium_phosphoreum_S39_bc34__testmultiplegenomes.RAST.CDS.4207 or Photobacterium_phosphoreum_S39_bc34__testmultiplegenomes.RAST.CDS.2069) and Photobacterium_phosphoreum_S39_bc34__testmultiplegenomes.RAST.CDS.710 and Photobacterium_phosphoreum_S39_bc34__testmultiplegenomes.RAST.CDS.639 and Photobacterium_phosphoreum_S39_bc34__testmultiplegenomes.RAST.CDS.3862 and Photobacterium_phosphoreum_S39_bc34__testmultiplegenomes.RAST.CDS.2100 and Photobacterium_phosphoreum_S39_bc34__testmultiplegenomes.RAST.CDS.1600 and Photobacterium_phosphoreum_S39_bc34__testmultiplegenomes.RAST.CDS.1550 and Photobacterium_phosphoreum_S39_bc34__testmultiplegenomes.RAST.CDS.2102 and Photobacterium_phosphoreum_S39_bc34__testmultiplegenomes.RAST.CDS.2425 and Photobacterium_phosphoreum_S39_bc34__testmultiplegenomes.RAST.CDS.2104 and Photobacterium_phosphoreum_S39_bc34__testmultiplegenomes.RAST.CDS.2117 and Photobacterium_phosphoreum_S39_bc34__testmultiplegenomes.RAST.CDS.646 and (Photobacterium_phosphoreum_S39_bc34__testmultiplegenomes.RAST.CDS.3063 or Photobacterium_phosphoreum_S39_bc34__testmultiplegenomes.RAST.CDS.1228) and Photobacterium_phosphoreum_S39_bc34__testmultiplegenomes.RAST.CDS.2365 and Photobacterium_phosphoreum_S39_bc34__testmultiplegenomes.RAST.CDS.2110 and Photobacterium_phosphoreum_S39_bc34__testmultiplegenomes.RAST.CDS.2351 and Photobacterium_phosphoreum_S39_bc34__testmultiplegenomes.RAST.CDS.2094 and (Photobacterium_phosphoreum_S39_bc34__testmultiplegenomes.RAST.CDS.1400 or Photobacterium_phosphoreum_S39_bc34__testmultiplegenomes.RAST.CDS.1454) and Photobacterium_phosphoreum_S39_bc34__testmultiplegenomes.RAST.CDS.2122 and Photobacterium_phosphoreum_S39_bc34__testmultiplegenomes.RAST.CDS.1473 and Photobacterium_phosphoreum_S39_bc34__testmultiplegenomes.RAST.CDS.2121 and Photobacterium_phosphoreum_S39_bc34__testmultiplegenomes.RAST.CDS.1859 and Photobacterium_phosphoreum_S39_bc34__testmultiplegenomes.RAST.CDS.1858 and Photobacterium_phosphoreum_S39_bc34__testmultiplegenomes.RAST.CDS.2107) or Photobacterium_phosphoreum_S39_bc34__testmultiplegenomes.RAST.CDS.2442 or Photobacterium_phosphoreum_S39_bc34__testmultiplegenomes.RAST.CDS.154 or Photobacterium_phosphoreum_S39_bc34__testmultiplegenomes.RAST.CDS.1687 or Photobacterium_phosphoreum_S39_bc34__testmultiplegenomes.RAST.CDS.1684.
- => dnarep in the cytosol. DNA replication, encoded by (Photobacterium_phosphoreum_S39_bc34__testmultiplegenomes.RAST.CDS.2460 or Photobacterium_phosphoreum_S39_bc34__testmultiplegenomes.RAST.CDS.3896) or (Photobacterium_phosphoreum_S39_bc34__testmultiplegenomes.RAST.CDS.985 and Photobacterium_phosphoreum_S39_bc34__testmultiplegenomes.RAST.CDS.2135 and Photobacterium_phosphoreum_S39_bc34__testmultiplegenomes.RAST.CDS.1856 and Photobacterium_phosphoreum_S39_bc34__testmultiplegenomes.RAST.CDS.1854 and Photobacterium_phosphoreum_S39_bc34__testmultiplegenomes.RAST.CDS.2839 and Photobacterium_phosphoreum_S39_bc34__testmultiplegenomes.RAST.CDS.2491 and Photobacterium_phosphoreum_S39_bc34__testmultiplegenomes.RAST.CDS.2043 and Photobacterium_phosphoreum_S39_bc34__testmultiplegenomes.RAST.CDS.837 and Photobacterium_phosphoreum_S39_bc34__testmultiplegenomes.RAST.CDS.2440 and Photobacterium_phosphoreum_S39_bc34__testmultiplegenomes.RAST.CDS.820 and Photobacterium_phosphoreum_S39_bc34__testmultiplegenomes.RAST.CDS.1853) or Photobacterium_phosphoreum_S39_bc34__testmultiplegenomes.RAST.CDS.151 or Photobacterium_phosphoreum_S39_bc34__testmultiplegenomes.RAST.CDS.1349 or Photobacterium_phosphoreum_S39_bc34__testmultiplegenomes.RAST.CDS.1472 or Photobacterium_phosphoreum_S39_bc34__testmultiplegenomes.RAST.CDS.1517.
- => rnatrans in the cytosol. RNA transcription, encoded by Photobacterium_phosphoreum_S39_bc34__testmultiplegenomes.RAST.CDS.2328 and Photobacterium_phosphoreum_S39_bc34__testmultiplegenomes.RAST.CDS.2124 and (Photobacterium_phosphoreum_S39_bc34__testmultiplegenomes.RAST.CDS.1683 or Photobacterium_phosphoreum_S39_bc34__testmultiplegenomes.RAST.CDS.1682 or Photobacterium_phosphoreum_S39_bc34__testmultiplegenomes.RAST.CDS.1681) and Photobacterium_phosphoreum_S39_bc34__testmultiplegenomes.RAST.CDS.1364 and (Photobacterium_phosphoreum_S39_bc34__testmultiplegenomes.RAST.CDS.1683 or Photobacterium_phosphoreum_S39_bc34__testmultiplegenomes.RAST.CDS.1681 or Photobacterium_phosphoreum_S39_bc34__testmultiplegenomes.RAST.CDS.1682) and Photobacterium_phosphoreum_S39_bc34__testmultiplegenomes.RAST.CDS.1518 and Photobacterium_phosphoreum_S39_bc34__testmultiplegenomes.RAST.CDS.2643 and Photobacterium_phosphoreum_S39_bc34__testmultiplegenomes.RAST.CDS.1847.
- Ammonium + Glyoxylate => H2O + imogly in the cytosol. RXN 13329c, encoded by unknown gene.
- NADP+ + Reduced riboflavin <=> 2 H+ + Riboflavin + NADPH in the cytosol. reduced riboflavin NADP plus oxidoreductase (EC 1.5.1.30, 1.5.1.41), encoded by Photobacterium_phosphoreum_S39_bc34__testmultiplegenomes.RAST.CDS.1901.
- 2 H+ + Riboflavin + NADH <=> NAD+ + Reduced riboflavin in the cytosol. reduced riboflavin NAD plus oxidoreductase (EC 1.5.1.30, 1.5.1.41), encoded by Photobacterium_phosphoreum_S39_bc34__testmultiplegenomes.RAST.CDS.1901.
- ATP + Bicarbonate + Holocarboxylase (biotin covalent bound to Lys residue of apoC) => H+ + ADP + Phosphate + Apocarboxylase (Lys residue) in the cytosol. biotin carboxyl carrier protein carbon dioxide ligase ADP forming (EC 6.3.4.14), encoded by Photobacterium_phosphoreum_S39_bc34__testmultiplegenomes.RAST.CDS.1648 and Photobacterium_phosphoreum_S39_bc34__testmultiplegenomes.RAST.CDS.1692 and Photobacterium_phosphoreum_S39_bc34__testmultiplegenomes.RAST.CDS.1649.
- Acetyl-CoA + Apocarboxylase (Lys residue) => Malonyl CoA + Holocarboxylase (biotin covalent bound to Lys residue of apoC) in the cytosol. Acetyl CoA carbon dioxide ligase ADP forming (EC 6.4.1.2), encoded by Photobacterium_phosphoreum_S39_bc34__testmultiplegenomes.RAST.CDS.2441 and Photobacterium_phosphoreum_S39_bc34__testmultiplegenomes.RAST.CDS.2652.